One subsystem of EMBL GEMs Thermus caliditerrae YIM 77777, a genome-scale metabolic model of Thermus caliditerrae YIM 77777: 17 reactions and 14 genes.
The model file names no subsystems; reactions are grouped by the subsystem or pathway that their identifiers have in BiGG, VMH, KEGG or MetaCyc, so a group may be only a fragment of its pathway.

1. 3-hydroxyisobutyryl-CoA hydrolase, EC 3.1.2.4
   H2O + (S)-3-Hydroxyisobutyryl-CoA → CoA + H+ + 3-Hydroxy-2-methylpropanoate  (cytosol)

2. Acetolactate synthase, EC 2.2.1.6
   H+ + 2 Pyruvate → (S)-2-Acetolactate + CO2  (cytosol)
   Genes: WP_038047061.1 and WP_038047063.1

3. Ketol-acid reductoisomerase (2,3-dihydroxy-3-methylbutanoate), EC 1.1.1.86
   (R)-2,3-Dihydroxy-3-methylbutanoate + NADP+ ⇌ (S)-2-Acetolactate + H+ + NADPH  (cytosol)
   Genes: WP_038047058.1

4. Acyl CoA dehydrogenase  isobutyryl CoA, EC 1.3.99.2
   O2 + 2 Isobutyryl-CoA → 2 H2O + 2 2-Methylprop-2-enoyl-CoA  (cytosol)
   Genes: WP_038046519.1 or WP_038046543.1

5. Dihydroxy-acid dehydratase (2,3-dihydroxy-3-methylbutanoate), EC 4.2.1.9
   (R)-2,3-Dihydroxy-3-methylbutanoate → 3-Methyl-2-oxobutanoate + H2O  (cytosol)
   Genes: WP_038047241.1 or WP_038049271.1

6. 2-isopropylmalate synthase, EC 2.3.3.13
   3-Methyl-2-oxobutanoate + Acetyl-CoA + H2O → 3-Carboxy-3-hydroxy-4-methylpentanoate + CoA + H+  (cytosol)
   Genes: WP_038047053.1 or WP_038047056.1

7. 2-isopropylmalate hydratase, EC 4.2.1.33
   2-Isopropylmaleate + H2O ⇌ 3-Carboxy-3-hydroxy-4-methylpentanoate  (cytosol)
   Genes: WP_038047229.1 and WP_038047231.1

8. Valine transaminase, EC 2.6.1.6
   2-Oxoglutarate + L-Valine ⇌ 3-Methyl-2-oxobutanoate + L-Glutamate  (cytosol)
   Genes: WP_038045393.1

9. Isoleucine transaminase, EC 2.6.1.42
   2-Oxoglutarate + L-Isoleucine ⇌ (S)-3-Methyl-2-oxopentanoate + L-Glutamate  (cytosol)
   Genes: WP_038045393.1

10. Leucine transaminase (irreversible), EC 2.6.1.67
   4-Methyl-2-oxopentanoate + L-Glutamate → 2-Oxoglutarate + L-Leucine  (cytosol)
   Genes: WP_038045393.1

11. 3-isopropylmalate dehydrogenase, EC 1.1.1.85
   3-Carboxy-2-hydroxy-4-methylpentanoate + NAD+ → 3-Carboxy-4-methyl-2-oxopentanoate + H+ + NADH  (cytosol)
   Genes: WP_038047234.1

12. 2-Oxo-4-methyl-3-carboxypentanoate decarboxylation, EC 1.1.1.85
   3-Carboxy-4-methyl-2-oxopentanoate + H+ → 4-Methyl-2-oxopentanoate + CO2  (cytosol)
   Genes: WP_038047234.1 (can also be spontaneous)

13. 3-isopropylmalate dehydratase, EC 4.2.1.33
   3-Carboxy-2-hydroxy-4-methylpentanoate ⇌ 2-Isopropylmaleate + H2O  (cytosol)
   Genes: WP_038047229.1 and WP_038047231.1

14. L-threonine deaminase, EC 4.3.1.19
   L-Threonine → 2-Oxobutanoate + Ammonium  (cytosol)
   Genes: WP_038048992.1

15. 2-aceto-2-hydroxybutanoate synthase, EC 2.2.1.6
   2-Oxobutanoate + H+ + Pyruvate → (S)-2-Aceto-2-hydroxybutanoate + CO2  (cytosol)
   Genes: WP_038047061.1 and WP_038047063.1

16. Ketol-acid reductoisomerase (2-Acetolactate), EC 1.1.1.86
   (S)-2-Aceto-2-hydroxybutanoate + H+ + NADPH ⇌ (R)-2,3-Dihydroxy-3-methylpentanoate + NADP+  (cytosol)
   Genes: WP_038047058.1

17. Dihydroxy-acid dehydratase (2,3-dihydroxy-3-methylpentanoate), EC 4.2.1.9
   (R)-2,3-Dihydroxy-3-methylpentanoate → (S)-3-Methyl-2-oxopentanoate + H2O  (cytosol)
   Genes: WP_038047241.1 or WP_038049271.1

Genes: WP_038047061.1, WP_038047063.1, WP_038046519.1, WP_038046543.1, WP_038047241.1, WP_038049271.1, WP_038045393.1, WP_038047234.1, WP_038047229.1, WP_038047231.1, WP_038047053.1, WP_038047056.1, WP_038047058.1, WP_038048992.1

Subsystem: Valine, leucine, and isoleucine metabolism